One subsystem of EMBL GEMs Leifsonia aquatica ATCC 14665, a genome-scale metabolic model of Leifsonia aquatica ATCC 14665: 110 reactions and 42 genes.
The model file names no subsystems; reactions are grouped by the subsystem or pathway that their identifiers have in BiGG, VMH, KEGG or MetaCyc, so a group may be only a fragment of its pathway.

reaction | equation | compartment | EC | gene rule | PMID
3-oxoacyl-[acyl-carrier-protein] reductase (n-C4:0) | Acetoacetyl-ACP + H+ + Nicotinamide adenine dinucleotide phosphate - reduced <-> (3R)-3-Hydroxyacyl-[acyl-carrier protein] + Nicotinamide adenine dinucleotide phosphate | cytosol | 1.1.1.100 | WP_021762128.1 or WP_021764340.1 or WP_021765433.1 | -
3-hydroxyacyl-[acyl-carrier-protein] dehydratase (n-C4:0) | (3R)-3-Hydroxyacyl-[acyl-carrier protein] -> But-2-enoyl-[acyl-carrier protein] + H2O | cytosol | 4.2.1.58 | - | -
Enoyl-[acyl-carrier-protein] reductase (NADH) (n-C4:0) | But-2-enoyl-[acyl-carrier protein] + H+ + Nicotinamide adenine dinucleotide - reduced -> Butyryl-ACP (n-C4:0ACP) + Nicotinamide adenine dinucleotide | cytosol | 2.3.1.- | WP_021765781.1 | -
3-oxoacyl-[acyl-carrier-protein] synthase (n-C6:0) | Butyryl-ACP (n-C4:0ACP) + H+ + Malonyl-[acyl-carrier protein] -> 3-Oxohexanoyl-[acyl-carrier protein] + Acyl carrier protein + CO2 | cytosol | 2.3.1.86 | WP_021765218.1 | -
3-oxoacyl-[acyl-carrier-protein] reductase (n-C6:0) | 3-Oxohexanoyl-[acyl-carrier protein] + H+ + Nicotinamide adenine dinucleotide phosphate - reduced <-> (R)-3-Hydroxyhexanoyl-[acyl-carrier protein] + Nicotinamide adenine dinucleotide phosphate | cytosol | 2.3.1.86 | WP_021762128.1 or WP_021764340.1 or WP_021765433.1 | -
3-hydroxyacyl-[acyl-carrier-protein] dehydratase (n-C6:0) | (R)-3-Hydroxyhexanoyl-[acyl-carrier protein] -> H2O + Trans-Hex-2-enoyl-[acyl-carrier protein] | cytosol | 4.2.1.59 | - | -
Enoyl-[acyl-carrier-protein] reductase (NADH) (n-C6:0) | H+ + Nicotinamide adenine dinucleotide - reduced + Trans-Hex-2-enoyl-[acyl-carrier protein] -> Hexanoyl-ACP (n-C6:0ACP) + Nicotinamide adenine dinucleotide | cytosol | 2.3.1.- | WP_021765781.1 | -
3-oxoacyl-[acyl-carrier-protein] synthase (n-C8:0) | H+ + Hexanoyl-ACP (n-C6:0ACP) + Malonyl-[acyl-carrier protein] -> 3-Oxooctanoyl-[acyl-carrier protein] + Acyl carrier protein + CO2 | cytosol | 2.3.1.86 | WP_021765218.1 | -
3-oxoacyl-[acyl-carrier-protein] reductase (n-C8:0) | 3-Oxooctanoyl-[acyl-carrier protein] + H+ + Nicotinamide adenine dinucleotide phosphate - reduced <-> (R)-3-Hydroxyoctanoyl-[acyl-carrier protein] + Nicotinamide adenine dinucleotide phosphate | cytosol | 2.3.1.86 | WP_021762128.1 or WP_021764340.1 or WP_021765433.1 | -
Acyl-[acyl-carrier-protein] synthetase (n-C14:0) | Acyl carrier protein + ATP + Tetradecanoate (n-C14:0) -> AMP + Myristoyl-ACP (n-C14:0ACP) + Diphosphate | cytosol | 6.2.1.20 | - | -
3-oxoacyl-[acyl-carrier-protein] synthase (n-C16:0) | H+ + Malonyl-[acyl-carrier protein] + Myristoyl-ACP (n-C14:0ACP) -> 3-Oxohexadecanoyl-[acyl-carrier protein] + Acyl carrier protein + CO2 | cytosol | 2.3.1.86 | WP_021765218.1 | -
3-oxoacyl-[acyl-carrier-protein] reductase (n-C16:0) | 3-Oxohexadecanoyl-[acyl-carrier protein] + H+ + Nicotinamide adenine dinucleotide phosphate - reduced <-> R-3-hydroxypalmitoyl-[acyl-carrier protein] + Nicotinamide adenine dinucleotide phosphate | cytosol | 2.3.1.86 | WP_021762128.1 or WP_021764340.1 or WP_021765433.1 | -
3-hydroxyacyl-[acyl-carrier-protein] dehydratase (n-C16:0) | R-3-hydroxypalmitoyl-[acyl-carrier protein] -> H2O + Trans-Hexadec-2-enoyl-[acyl-carrier protein] | cytosol | 4.2.1.59 | - | -
Enoyl-[acyl-carrier-protein] reductase (NADH) (n-C16:0) | H+ + Nicotinamide adenine dinucleotide - reduced + Trans-Hexadec-2-enoyl-[acyl-carrier protein] -> Nicotinamide adenine dinucleotide + Palmitoyl-ACP (n-C16:0ACP) | cytosol | 1.3.1.9 | WP_021765781.1 | -
3-oxoacyl-[acyl-carrier-protein] synthase (n-C18:0) | H+ + Malonyl-[acyl-carrier protein] + Palmitoyl-ACP (n-C16:0ACP) -> 3-Oxooctadecanoyl-[acyl-carrier protein] + Acyl carrier protein + CO2 | cytosol | 2.3.1.41 | WP_021765218.1 | -
3-oxoacyl-[acyl-carrier-protein] reductase (n-C18:0) | 3-Oxooctadecanoyl-[acyl-carrier protein] + H+ + Nicotinamide adenine dinucleotide phosphate - reduced <-> (R)-3-Hydroxyoctadecanoyl-[acyl-carrier protein] + Nicotinamide adenine dinucleotide phosphate | cytosol | 1.1.1.100 | WP_021762128.1 or WP_021764340.1 or WP_021765433.1 | -
3-hydroxyacyl-[acyl-carrier-protein] dehydratase (n-C18:0) | (R)-3-Hydroxyoctadecanoyl-[acyl-carrier protein] -> H2O + Trans-octadec-2-enoyl-[acyl-carrier protein] | cytosol | 4.2.1.61 | - | -
Enoyl-[acyl-carrier-protein] reductase (NADH) (n-C18:0) | H+ + Nicotinamide adenine dinucleotide - reduced + Trans-octadec-2-enoyl-[acyl-carrier protein] -> Nicotinamide adenine dinucleotide + Octadecanoyl-ACP (n-C18:0ACP) | cytosol | 1.3.1.9 | WP_021765781.1 | -
Acyl-[acyl-carrier-protein] synthetase  (n-C16:1) | Acyl carrier protein + ATP + Hexadecenoate (n-C16:1) -> AMP + Cis-hexadec-9-enoyl-[acyl-carrier protein] (n-C16:1) + Diphosphate | cytosol | - | - | -
3-oxoacyl-[acyl-carrier-protein] synthase (n-C18:1) | H+ + Cis-hexadec-9-enoyl-[acyl-carrier protein] (n-C16:1) + Malonyl-[acyl-carrier protein] -> 3-oxo-cis-vacc-11-enoyl-[acyl-carrier protein] + Acyl carrier protein + CO2 | cytosol | 2.3.1.179 | WP_021765218.1 | -
3-oxoacyl-[acyl-carrier-protein] reductase (n-C18:1) | 3-oxo-cis-vacc-11-enoyl-[acyl-carrier protein] + H+ + Nicotinamide adenine dinucleotide phosphate - reduced -> (R)-3-hydroxy-cis-vacc-11-enoyl-[acyl-carrier protein] + Nicotinamide adenine dinucleotide phosphate | cytosol | 1.1.1.100 | WP_021762128.1 or WP_021764340.1 or WP_021765433.1 | -
3-hydroxyacyl-[acyl-carrier-protein] dehydratase (n-C18:1) | (R)-3-hydroxy-cis-vacc-11-enoyl-[acyl-carrier protein] -> H2O + Trans-3-cis-11-vacceoyl-[acyl-carrier protein] | cytosol | 4.2.1.61 | - | -
Enoyl-[acyl-carrier-protein] reductase (NADH) (n-C18:1) | H+ + Nicotinamide adenine dinucleotide - reduced + Trans-3-cis-11-vacceoyl-[acyl-carrier protein] -> Nicotinamide adenine dinucleotide + Cis-octadec-11-enoyl-[acyl-carrier protein] (n-C18:1) | cytosol | 1.3.1.9 | WP_021765781.1 | -
Acyl-[acyl-carrier-protein] synthetase  (n-C18:0) | Acyl carrier protein + ATP + Octadecanoate (n-C18:0) -> AMP + Octadecanoyl-ACP (n-C18:0ACP) + Diphosphate | cytosol | 6.2.1.20 | - | -
Acyl-[acyl-carrier-protein] synthetase  (n-C10:0) | Acyl carrier protein + ATP + Decanoate (n-C10:0) -> AMP + Decanoyl-ACP (n-C10:0ACP) + Diphosphate | cytosol | 6.2.1.20 | - | -
3-oxoacyl-[acyl-carrier-protein] synthase (n-C12:0) | Decanoyl-ACP (n-C10:0ACP) + H+ + Malonyl-[acyl-carrier protein] -> 3-Oxododecanoyl-[acyl-carrier protein] + Acyl carrier protein + CO2 | cytosol | 2.3.1.86 | WP_021765218.1 | -
3-oxoacyl-[acyl-carrier-protein] reductase (n-C12:0) | 3-Oxododecanoyl-[acyl-carrier protein] + H+ + Nicotinamide adenine dinucleotide phosphate - reduced <-> (R)-3-Hydroxydodecanoyl-[acyl-carrier protein] + Nicotinamide adenine dinucleotide phosphate | cytosol | 2.3.1.86 | WP_021762128.1 or WP_021764340.1 or WP_021765433.1 | -
3-hydroxyacyl-[acyl-carrier-protein] dehydratase (n-C12:0) | (R)-3-Hydroxydodecanoyl-[acyl-carrier protein] -> H2O + Trans-Dodec-2-enoyl-[acyl-carrier protein] | cytosol | 4.2.1.59 | - | -
Enoyl-[acyl-carrier-protein] reductase (NADH) (n-C12:0) | H+ + Nicotinamide adenine dinucleotide - reduced + Trans-Dodec-2-enoyl-[acyl-carrier protein] -> Dodecanoyl-ACP (n-C12:0ACP) + Nicotinamide adenine dinucleotide | cytosol | 2.3.1.- | WP_021765781.1 | -
3-oxoacyl-[acyl-carrier-protein] synthase (n-C14:0) | Dodecanoyl-ACP (n-C12:0ACP) + H+ + Malonyl-[acyl-carrier protein] -> 3-Oxotetradecanoyl-[acyl-carrier protein] + Acyl carrier protein + CO2 | cytosol | 2.3.1.86 | WP_021765218.1 | -
3-oxoacyl-[acyl-carrier-protein] reductase (n-C14:0) | 3-Oxotetradecanoyl-[acyl-carrier protein] + H+ + Nicotinamide adenine dinucleotide phosphate - reduced <-> (R)-3-Hydroxytetradecanoyl-[acyl-carrier protein] + Nicotinamide adenine dinucleotide phosphate | cytosol | 2.3.1.86 | WP_021762128.1 or WP_021764340.1 or WP_021765433.1 | -
3-hydroxyacyl-[acyl-carrier-protein] dehydratase (n-C14:0) | (R)-3-Hydroxytetradecanoyl-[acyl-carrier protein] -> H2O + Trans-Tetradec-2-enoyl-[acyl-carrier protein] | cytosol | 4.2.1.59 | - | -
Enoyl-[acyl-carrier-protein] reductase (NADH) (n-C14:0) | H+ + Nicotinamide adenine dinucleotide - reduced + Trans-Tetradec-2-enoyl-[acyl-carrier protein] -> Myristoyl-ACP (n-C14:0ACP) + Nicotinamide adenine dinucleotide | cytosol | 2.3.1.- | WP_021765781.1 | -
Acyl-[acyl-carrier-protein] synthetase  (n-C8:0) | Acyl carrier protein + ATP + Octanoate (n-C8:0) -> AMP + Octanoyl-ACP (n-C8:0ACP) + Diphosphate | cytosol | 6.2.1. | - | -
3-oxoacyl-[acyl-carrier-protein] synthase (n-C10:0) | H+ + Malonyl-[acyl-carrier protein] + Octanoyl-ACP (n-C8:0ACP) -> 3-Oxodecanoyl-[acyl-carrier protein] + Acyl carrier protein + CO2 | cytosol | 2.3.1.86 | WP_021765218.1 | -
3-oxoacyl-[acyl-carrier-protein] reductase (n-C10:0) | 3-Oxodecanoyl-[acyl-carrier protein] + H+ + Nicotinamide adenine dinucleotide phosphate - reduced <-> (R)-3-Hydroxydecanoyl-[acyl-carrier protein] + Nicotinamide adenine dinucleotide phosphate | cytosol | 2.3.1.86 | WP_021762128.1 or WP_021764340.1 or WP_021765433.1 | -
3-hydroxyacyl-[acyl-carrier-protein] dehydratase (n-C10:0) | (R)-3-Hydroxydecanoyl-[acyl-carrier protein] -> H2O + Trans-Dec-2-enoyl-[acyl-carrier protein] | cytosol | 4.2.1.59 | - | -
Enoyl-[acyl-carrier-protein] reductase (NADH) (n-C10:0) | H+ + Nicotinamide adenine dinucleotide - reduced + Trans-Dec-2-enoyl-[acyl-carrier protein] -> Decanoyl-ACP (n-C10:0ACP) + Nicotinamide adenine dinucleotide | cytosol | 2.3.1.- | WP_021765781.1 | -
Trans-2-decenoyl-ACP isomerase | Trans-Dec-2-enoyl-[acyl-carrier protein] <-> Cis-dec-3-enoyl-[acyl-carrier protein] (n-C10:1) | cytosol | - | - | -
3-oxoacyl-[acyl-carrier-protein] synthase (n-C12:1) | Cis-dec-3-enoyl-[acyl-carrier protein] (n-C10:1) + H+ + Malonyl-[acyl-carrier protein] -> 3-oxo-cis-dodec-5-enoyl-[acyl-carrier protein] + Acyl carrier protein + CO2 | cytosol | 2.3.1.41 | WP_021765218.1 | -
3-oxoacyl-[acyl-carrier-protein] reductase (n-C12:1) | 3-oxo-cis-dodec-5-enoyl-[acyl-carrier protein] + H+ + Nicotinamide adenine dinucleotide phosphate - reduced -> (R)-3-hydroxy-cis-dodec-5-enoyl-[acyl-carrier protein] + Nicotinamide adenine dinucleotide phosphate | cytosol | 1.1.1.100 | WP_021762128.1 or WP_021764340.1 or WP_021765433.1 | -
3-hydroxyacyl-[acyl-carrier-protein] dehydratase (n-C12:1) | (R)-3-hydroxy-cis-dodec-5-enoyl-[acyl-carrier protein] -> H2O + Trans-3-cis-5-dodecenoyl-[acyl-carrier protein] | cytosol | 4.2.1.61 | - | -
Enoyl-[acyl-carrier-protein] reductase (NADH) (n-C12:1) | H+ + Nicotinamide adenine dinucleotide - reduced + Trans-3-cis-5-dodecenoyl-[acyl-carrier protein] -> Cis-dodec-5-enoyl-[acyl-carrier protein] (n-C12:1) + Nicotinamide adenine dinucleotide | cytosol | 1.3.1.9 | WP_021765781.1 | -
3-oxoacyl-[acyl-carrier-protein] synthase (n-C14:1) | Cis-dodec-5-enoyl-[acyl-carrier protein] (n-C12:1) + H+ + Malonyl-[acyl-carrier protein] -> 3-oxo-cis-myristol-7-eoyl-[acyl-carrier protein] + Acyl carrier protein + CO2 | cytosol | 2.3.1.41 | WP_021765218.1 | -
3-oxoacyl-[acyl-carrier-protein] reductase (n-C14:1) | 3-oxo-cis-myristol-7-eoyl-[acyl-carrier protein] + H+ + Nicotinamide adenine dinucleotide phosphate - reduced -> (R)-3-hydroxy-cis-myristol-7-eoyl-[acyl-carrier protein] + Nicotinamide adenine dinucleotide phosphate | cytosol | 1.1.1.100 | WP_021762128.1 or WP_021764340.1 or WP_021765433.1 | -
3-hydroxyacyl-[acyl-carrier-protein] dehydratase (n-C14:1) | (R)-3-hydroxy-cis-myristol-7-eoyl-[acyl-carrier protein] -> H2O + Trans-3-cis-7-myristoleoyl-[acyl-carrier protein] | cytosol | 4.2.1.61 | - | -
Enoyl-[acyl-carrier-protein] reductase (NADH) (n-C14:1) | H+ + Nicotinamide adenine dinucleotide - reduced + Trans-3-cis-7-myristoleoyl-[acyl-carrier protein] -> Nicotinamide adenine dinucleotide + Cis-tetradec-7-enoyl-[acyl-carrier protein] (n-C14:1) | cytosol | 1.3.1.9 | WP_021765781.1 | -
3-oxoacyl-[acyl-carrier-protein] synthase (n-C16:1) | H+ + Malonyl-[acyl-carrier protein] + Cis-tetradec-7-enoyl-[acyl-carrier protein] (n-C14:1) -> 3-oxo-cis-palm-9-eoyl-[acyl-carrier protein] + Acyl carrier protein + CO2 | cytosol | 2.3.1.41 | WP_021765218.1 | -
3-oxoacyl-[acyl-carrier-protein] reductase (n-C16:1) | 3-oxo-cis-palm-9-eoyl-[acyl-carrier protein] + H+ + Nicotinamide adenine dinucleotide phosphate - reduced -> (R)-3-hydroxy-cis-palm-9-eoyl-[acyl-carrier protein] + Nicotinamide adenine dinucleotide phosphate | cytosol | 1.1.1.100 | WP_021762128.1 or WP_021764340.1 or WP_021765433.1 | -
3-hydroxyacyl-[acyl-carrier-protein] dehydratase (n-C16:1) | (R)-3-hydroxy-cis-palm-9-eoyl-[acyl-carrier protein] -> H2O + Trans-3-cis-9-palmitoleoyl-[acyl-carrier protein] | cytosol | 4.2.1.61 | - | -
Enoyl-[acyl-carrier-protein] reductase (NADH) (n-C16:1) | H+ + Nicotinamide adenine dinucleotide - reduced + Trans-3-cis-9-palmitoleoyl-[acyl-carrier protein] -> Cis-hexadec-9-enoyl-[acyl-carrier protein] (n-C16:1) + Nicotinamide adenine dinucleotide | cytosol | 1.3.1.9 | WP_021765781.1 | -
D-alanine-D-alanine ligase (reversible) | 2 D-Alanine + ATP <-> ADP + D-Alanyl-D-alanine + H+ + Phosphate | cytosol | 6.3.2.4 | WP_021763043.1 or WP_021763555.1 or WP_021765629.1 | -
UDP-N-acetylmuramoyl-L-alanyl-D-glutamyl-meso-2,6-diaminopimeloyl-D-alanyl-D-alanine synthetase | D-Alanyl-D-alanine + ATP + UDP-N-acetylmuramoyl-L-alanyl-D-gamma-glutamyl-meso-2,6-diaminopimelate -> ADP + H+ + Phosphate + UDP-N-acetylmuramoyl-L-alanyl-D-glutamyl-meso-2,6-diaminopimeloyl-D-alanyl-D-alanine | cytosol | 6.3.2.10 | WP_021763090.1 | -
Phospho-N-acetylmuramoyl-pentapeptide-transferase (meso-2,6-diaminopimelate) | Undecaprenyl phosphate + UDP-N-acetylmuramoyl-L-alanyl-D-glutamyl-meso-2,6-diaminopimeloyl-D-alanyl-D-alanine -> Undecaprenyl-diphospho-N-acetylmuramoyl-L-alanyl-D-glutamyl-meso-2,6-diaminopimeloyl-D-alanyl-D-alanine + UMP | cytosol | 2.7.8.13 | WP_039922270.1 | -
UDP-N-acetylglucosamine-N-acetylmuramyl-(pentapeptide)pyrophosphoryl-undecaprenol N-acetylglucosamine transferase | UDP-N-acetyl-D-glucosamine + Undecaprenyl-diphospho-N-acetylmuramoyl-L-alanyl-D-glutamyl-meso-2,6-diaminopimeloyl-D-alanyl-D-alanine -> H+ + Undecaprenyl-diphospho-N-acetylmuramoyl-(N-acetylglucosamine)-L-ala-D-glu-meso-2,6-diaminopimeloyl-D-ala-D-ala + UDP | cytosol | 2.4.1.227 | - | -
Ethanolamine ammonia-lyase | Ethanolamine -> Acetaldehyde + Ammonium | cytosol | 4.3.1.7 | - | -
Fatty-acid-CoA ligase (decanoate transport via vectoral Co-A coupling) | ATP [cytosol] + Coenzyme A [cytosol] + Decanoate (n-C10:0) [periplasm] + H+ [periplasm] -> AMP [cytosol] + Decanoyl-CoA (n-C10:0CoA) [cytosol] + H+ [cytosol] + Diphosphate [cytosol] | several | - | WP_021763321.1 or WP_081703850.1 | -
Fatty-acid-CoA thioesterase (decanoate) | Decanoyl-CoA (n-C10:0CoA) + H2O -> Coenzyme A + Decanoate (n-C10:0) + H+ | cytosol | 3.1.2.2 | WP_081704013.1 | -
Fatty-acid-CoA ligase (dodecanoate transport via vectoral Co-A coupling) | ATP [cytosol] + Coenzyme A [cytosol] + Dodecanoate (n-C12:0) [periplasm] + H+ [periplasm] -> AMP [cytosol] + Dodecanoyl-CoA (n-C12:0CoA) [cytosol] + H+ [cytosol] + Diphosphate [cytosol] | several | - | WP_021763321.1 or WP_081703850.1 | -
Fatty-acid-CoA thioesterase (dodecanoate) | Dodecanoyl-CoA (n-C12:0CoA) + H2O -> Coenzyme A + Dodecanoate (n-C12:0) + H+ | cytosol | 3.1.2.2 | WP_081704013.1 | -
Fatty-acid-CoA ligase (tetradecanoate transport via vectoral Co-A coupling) | ATP [cytosol] + Coenzyme A [cytosol] + H+ [periplasm] + Tetradecanoate (n-C14:0) [periplasm] -> AMP [cytosol] + H+ [cytosol] + Diphosphate [cytosol] + Tetradecanoyl-CoA (n-C14:0CoA) [cytosol] | several | - | WP_021763321.1 or WP_081703850.1 | -
Fatty-acid-CoA thioesterase (tetradecanoate) | H2O + Tetradecanoyl-CoA (n-C14:0CoA) -> Coenzyme A + H+ + Tetradecanoate (n-C14:0) | cytosol | 3.1.2.2 | WP_081704013.1 | -
Fatty-acid-CoA ligase (tetradecenoate transport via vectoral Co-A coupling) | ATP [cytosol] + Coenzyme A [cytosol] + H+ [periplasm] + Tetradecenoate (n-C14:1) [periplasm] -> AMP [cytosol] + H+ [cytosol] + Diphosphate [cytosol] + Tetradecenoyl-CoA (n-C14:1CoA) [cytosol] | several | - | WP_021763321.1 or WP_081703850.1 | -
Fatty-acid-CoA thioesterase (tetradecenoate) | H2O + Tetradecenoyl-CoA (n-C14:1CoA) -> Coenzyme A + H+ + Tetradecenoate (n-C14:1) | cytosol | - | WP_081704013.1 | -
Fatty-acid-CoA ligase (hexadecanoate transport via vectoral Co-A coupling) | ATP [cytosol] + Coenzyme A [cytosol] + H+ [periplasm] + Hexadecanoate (n-C16:0) [periplasm] -> AMP [cytosol] + H+ [cytosol] + Palmitoyl-CoA (n-C16:0CoA) [cytosol] + Diphosphate [cytosol] | several | - | WP_021763321.1 or WP_081703850.1 | -
Fatty-acid-CoA thioesterase (hexadecanoate) | H2O + Palmitoyl-CoA (n-C16:0CoA) -> Coenzyme A + H+ + Hexadecanoate (n-C16:0) | cytosol | 3.1.2.22 | WP_081704013.1 | -
Fatty-acid-CoA ligase (hexadecenoate transport via vectoral Co-A coupling) | ATP [cytosol] + Coenzyme A [cytosol] + H+ [periplasm] + Hexadecenoate (n-C16:1) [periplasm] -> AMP [cytosol] + H+ [cytosol] + Hexadecenoyl-CoA (n-C16:1CoA) [cytosol] + Diphosphate [cytosol] | several | - | WP_021763321.1 or WP_081703850.1 | -
Fatty-acid-CoA thioesterase (hexadecenoate) | H2O + Hexadecenoyl-CoA (n-C16:1CoA) -> Coenzyme A + H+ + Hexadecenoate (n-C16:1) | cytosol | - | WP_081704013.1 | -
Fatty-acid-CoA ligase (octadecanoate transport via vectoral Co-A coupling) | ATP [cytosol] + Coenzyme A [cytosol] + H+ [periplasm] + Octadecanoate (n-C18:0) [periplasm] -> AMP [cytosol] + H+ [cytosol] + Diphosphate [cytosol] + Stearoyl-CoA (n-C18:0CoA) [cytosol] | several | - | WP_021763321.1 or WP_081703850.1 | -
Fatty-acid-CoA thioesterase (octadecanoate) | H2O + Stearoyl-CoA (n-C18:0CoA) -> Coenzyme A + H+ + Octadecanoate (n-C18:0) | cytosol | 3.1.2.2 | WP_081704013.1 | -
Fatty-acid-CoA ligase (octadecenoate transport via vectoral Co-A coupling) | ATP [cytosol] + Coenzyme A [cytosol] + H+ [periplasm] + Octadecenoate (n-C18:1) [periplasm] -> AMP [cytosol] + H+ [cytosol] + Octadecenoyl-CoA (n-C18:1CoA) [cytosol] + Diphosphate [cytosol] | several | - | WP_021763321.1 or WP_081703850.1 | -
Fatty-acid-CoA thioesterase (octadecenoate) | H2O + Octadecenoyl-CoA (n-C18:1CoA) -> Coenzyme A + H+ + Octadecenoate (n-C18:1) | cytosol | - | WP_081704013.1 | -
Fatty-acid-CoA ligase (hexanoate transport via vectoral Co-A coupling) | ATP [cytosol] + Coenzyme A [cytosol] + H+ [periplasm] + Hexanoate (n-C6:0) [periplasm] -> AMP [cytosol] + H+ [cytosol] + Hexanoyl-CoA (n-C6:0CoA) [cytosol] + Diphosphate [cytosol] | several | - | WP_021763321.1 or WP_081703850.1 | -
Fatty-acid-CoA thioesterase (hexanoate) | H2O + Hexanoyl-CoA (n-C6:0CoA) -> Coenzyme A + H+ + Hexanoate (n-C6:0) | cytosol | - | WP_081704013.1 | -
Fatty-acid-CoA ligase (octanoate transport via vectoral Co-A coupling) | ATP [cytosol] + Coenzyme A [cytosol] + H+ [periplasm] + Octanoate (n-C8:0) [periplasm] -> AMP [cytosol] + H+ [cytosol] + Octanoyl-CoA (n-C8:0CoA) [cytosol] + Diphosphate [cytosol] | several | - | WP_021763321.1 or WP_081703850.1 | -
Fatty-acid-CoA thioesterase (octanoate) | H2O + Octanoyl-CoA (n-C8:0CoA) -> Coenzyme A + H+ + Octanoate (n-C8:0) | cytosol | - | WP_081704013.1 | -
Glucosamine-1-phosphate N-acetyltransferase | Acetyl-CoA + D-Glucosamine 1-phosphate -> N-Acetyl-D-glucosamine 1-phosphate + Coenzyme A + H+ | cytosol | 2.3.1.157 | - | -
UDP-N-acetylglucosamine diphosphorylase | N-Acetyl-D-glucosamine 1-phosphate + H+ + UTP -> Diphosphate + UDP-N-acetyl-D-glucosamine | cytosol | 2.7.7.23 | - | -
UDP-N-acetylglucosamine 1-carboxyvinyltransferase | Phosphoenolpyruvate + UDP-N-acetyl-D-glucosamine -> Phosphate + UDP-N-acetyl-3-O-(1-carboxyvinyl)-D-glucosamine | cytosol | 2.5.1.7 | WP_021763046.1 | -
UDP-N-acetylenolpyruvoylglucosamine reductase | H+ + Nicotinamide adenine dinucleotide phosphate - reduced + UDP-N-acetyl-3-O-(1-carboxyvinyl)-D-glucosamine -> Nicotinamide adenine dinucleotide phosphate + UDP-N-acetylmuramate | cytosol | 1.3.1.98 | WP_021764153.1 | -
UDP-N-acetylmuramoyl-L-alanine synthetase | L-Alanine + ATP + UDP-N-acetylmuramate -> ADP + H+ + Phosphate + UDP-N-acetylmuramoyl-L-alanine | cytosol | 6.3.2.8 | WP_081703990.1 | -
UDP-N-acetylmuramoyl-L-alanyl-D-glutamate synthetase | ATP + D-Glutamate + UDP-N-acetylmuramoyl-L-alanine -> ADP + H+ + Phosphate + UDP-N-acetylmuramoyl-L-alanyl-D-glutamate | cytosol | 6.3.2.9 | WP_039922273.1 | -
UDP-N-acetylmuramoyl-L-alanyl-D-glutamyl-meso-2,6-diaminopimelate synthetase | Meso-2,6-Diaminoheptanedioate + ATP + UDP-N-acetylmuramoyl-L-alanyl-D-glutamate -> ADP + H+ + Phosphate + UDP-N-acetylmuramoyl-L-alanyl-D-gamma-glutamyl-meso-2,6-diaminopimelate | cytosol | 6.3.2.13 | WP_039922278.1 or WP_039922298.1 | -
Alpha-D-glucose cytidylyltransferase | CTP + D-Glucose 1-phosphate + H+ <-> Diphosphate + CDP-glucose | cytosol | 2.7.7.33 | - | -
CDP glucose 4 6 dehydratase | CDP-glucose -> H2O + CDP-4-dehydro-6-deoxy-D-glucose | cytosol | 4.2.1.45 | - | -
CDP 4 dehydro 6 deoxyglucose reductase | H+ + Nicotinamide adenine dinucleotide - reduced + CDP-4-dehydro-6-deoxy-D-glucose -> H2O + Nicotinamide adenine dinucleotide + CDP-4-dehydro-3-6-dideoxy-D-glucose | cytosol | - | - | -
CDP abequose synthase | H+ + Nicotinamide adenine dinucleotide - reduced + CDP-4-dehydro-3-6-dideoxy-D-glucose -> Nicotinamide adenine dinucleotide + CDP-abequose | cytosol | - | - | -
Abequosyl transferase | CDP-abequose + Undecaprenyl diphosphate galactose-rhamnose-mannose -> CDP + H+ + Undecaprenyl diphosphate galactose-rhamnose-mannose-abequose | cytosol | - | - | -
O-antigen Acetyl-Transferase | Acetyl-CoA + Undecaprenyl diphosphate galactose-rhamnose-mannose-abequose -> Coenzyme A + Undecaprenyl diphosphate galactose-rhamnose-mannose-abequose-acetyl | cytosol | - | - | -
Glucose-1-phosphate thymidylyltransferase | DTTP + D-Glucose 1-phosphate + H+ -> DTDPglucose + Diphosphate | cytosol | 2.7.7.24 | WP_021762647.1 or WP_039921921.1 | -
DTDPglucose 4,6-dehydratase | DTDPglucose -> DTDP-4-dehydro-6-deoxy-D-glucose + H2O | cytosol | 4.2.1.46 | WP_021762649.1 or WP_021763207.1 or WP_021763323.1 or WP_021763592.1 | -
DTDP-4-dehydrorhamnose 3,5-epimerase | DTDP-4-dehydro-6-deoxy-D-glucose -> DTDP-4-dehydro-6-deoxy-L-mannose | cytosol | 5.1.3.13 | WP_021762648.1 | -
DTDP-4-dehydrorhamnose reductase | DTDP-4-dehydro-6-deoxy-L-mannose + H+ + Nicotinamide adenine dinucleotide phosphate - reduced -> DTDP-L-rhamnose + Nicotinamide adenine dinucleotide phosphate | cytosol | 1.1.1.133 | WP_021762650.1 | -
Rhamnosyl transferase | DTDP-L-rhamnose + Undecaprenyl diphosphate galactose -> DTDP + H+ + Undecaprenyl diphosphate galactose-rhamnose | cytosol | - | - | -
Mannosyl transferase | GDP-D-mannose + Undecaprenyl diphosphate galactose-rhamnose -> GDP + H+ + Undecaprenyl diphosphate galactose-rhamnose-mannose | cytosol | - | - | -
UTP-glucose-1-phosphate uridylyltransferase (irreversible) | D-Glucose 1-phosphate + H+ + UTP -> Diphosphate + UDPglucose | cytosol | 2.7.7.9 | WP_021764125.1 | -
UDPglucose 6-dehydrogenase | H2O + 2 Nicotinamide adenine dinucleotide + UDPglucose -> 3 H+ + 2 Nicotinamide adenine dinucleotide - reduced + UDP-D-glucuronate | cytosol | 1.1.1.22 | WP_021756209.1 or WP_021762638.1 | -
Glutamine-fructose-6-phosphate transaminase | D-Fructose 6-phosphate + L-Glutamine -> D-Glucosamine 6-phosphate + L-Glutamate | cytosol | 2.6.1.16 | WP_021763740.1 or WP_051337027.1 | -
Phosphoglucosamine mutase | D-Glucosamine 1-phosphate <-> D-Glucosamine 6-phosphate | cytosol | 5.4.2.10 | WP_021763218.1 | -
Glutamate racemase | D-Glutamate <-> L-Glutamate | cytosol | 5.1.1.3 | WP_021762390.1 | -
Myo-inositol 1-phosphatase | H2O + 1D-myo-Inositol 1-phosphate -> Myo-Inositol + Phosphate | cytosol | 3.1.3.25 | WP_021762970.1 or WP_021764588.1 | -
Murein polymerizing transglycosylase | 2 Undecaprenyl-diphospho-N-acetylmuramoyl-(N-acetylglucosamine)-L-ala-D-glu-meso-2,6-diaminopimeloyl-D-ala-D-ala -> 2 H+ + Two linked disacharide pentapeptide murein units (uncrosslinked, middle of chain) + 2 Undecaprenyl diphosphate | extracellular space | - | WP_021763843.1 | -
Murein crosslinking transpeptidase 1A:(A2pm->D-ala) (periplasm) | Two linked disacharide pentapeptide murein units (uncrosslinked, middle of chain) -> D-Alanine + Two disacharide linked murein units, pentapeptide crosslinked tetrapeptide (A2pm->D-ala) (middle of chain) | extracellular space | - | WP_021763843.1 | -
Murein crosslinking transpeptidase 1B:(A2pm->A2pm) (periplasm) | Two linked disacharide pentapeptide murein units (uncrosslinked, middle of chain) -> D-Alanyl-D-alanine + Two disacharide linked murein units, pentapeptide corsslinked tripeptide (A2pm->A2pm) (middle of chain) | extracellular space | - | WP_021763843.1 | -
Murein polymerizing transglycosylase 2 (three linked units) | Two linked disacharide pentapeptide murein units (uncrosslinked, middle of chain) + Undecaprenyl-diphospho-N-acetylmuramoyl-(N-acetylglucosamine)-L-ala-D-glu-meso-2,6-diaminopimeloyl-D-ala-D-ala -> H+ + Three linked disacharide pentapeptide murein units (uncrosslinked, middle of chain) + Undecaprenyl diphosphate | extracellular space | - | WP_021763843.1 | -
Murein crosslinking transpeptidase 1A:(A2pm->D-ala) (periplasm) | Three linked disacharide pentapeptide murein units (uncrosslinked, middle of chain) -> 2 D-Alanine + Three disacharide linked murein units (pentapeptide crosslinked tetrapeptide (A2pm->D-ala) tetrapeptide corsslinked tetrapeptide (A2pm->D-ala)) (middle of chain) | extracellular space | - | WP_021763843.1 | -
Undecaprenyl-diphosphatase | H2O + Undecaprenyl diphosphate -> H+ + Phosphate + Undecaprenyl phosphate | cytosol | - | WP_021757003.1 or WP_021763676.1 or WP_039920920.1 | -
Undecaprenol-phosphate galactosephosphotransferase | 2 H+ + Undecaprenyl phosphate + UDPgalactose -> UMP + Undecaprenyl diphosphate galactose | cytosol | - | - | -
GDP-mannose phyrophosphatase | GDP-D-mannose + H2O -> GMP + 2 H+ + D-Mannose 1-phosphate | cytosol | 3.6.1.21 | WP_051336893.1 | -
Mannose-1-phosphate guanylyltransferase (GDP) | GDP + H+ + D-Mannose 1-phosphate -> GDP-D-mannose + Phosphate | cytosol | 2.7.7.22 | WP_021760713.1 | -

Subsystem: Cell Envelope Biosynthesis